Organism: Punica granatum
Source: MapMan bin assignment (PLAZA 5.0)

Genes assigned to this bin (1):
- PGR044G1703

MapMan bin: Protein translocation > mitochondrion > inner mitochondrion membrane TIM22 insertion system > component Tim22
Identifier: 23.2.4.1
Parent bin: Protein translocation > mitochondrion > inner mitochondrion membrane TIM22 insertion system
